Cellulose degradation in Fusarium pseudograminearum CS3096

Class: Glycan metabolism. Proteins placed by automatic annotation (unreviewed entries).

Other members. Genes: FPSE_10929 (K3VA02), FPSE_09249 (K3VAP1), FPSE_08392 (K3VCQ2), FPSE_06908 (K3VFE0), FPSE_08129 (K3VFS3), FPSE_05480 (K3VJ22), FPSE_03969 (K3VMA9), FPSE_02085 (K3VQ50), FPSE_00715 (K3VU44), FPSE_00340 (K3VUW3), FPSE_10813 (K3VXJ3), FPSE_10631 (K3VXN3)
